Organism: Lolium perenne
Source: MapMan bin assignment (PLAZA 5.0)

Genes assigned to this bin (3):
- V3.Lp_chr4_0G12932
- V3.Lp_chr5_0G16262
- V3.Lp_chr7_0.1G4150

MapMan bin: Protein translocation > mitochondrion > inner mitochondrion membrane TIM22 insertion system > component Tim8
Identifier: 23.2.4.2
Parent bin: Protein translocation > mitochondrion > inner mitochondrion membrane TIM22 insertion system
